Organism: Palleronia abyssalis. Proteins placed by automatic annotation (unreviewed entries).

Member: L-erythrulose-1-phosphate isomerase (EC 5.3.1.33). Genes: tpiA (PAA8504_01751, A0A2R8BUX2)
  L-erythrulose 1-phosphate = D-erythrulose 4-phosphate [RHEA:49588]

Pathway: erythritol degradation (carbohydrate metabolism) in Palleronia abyssalis.
